# Pentose phosphate pathway - Sporanaerobacter sp. UW_FK_SPOR1_1
KEGG pathway spok00030
Organism: Sporanaerobacter sp. UW_FK_SPOR1_1 (Prokaryotes > Bacteria > other Bacillota > Sporanaerobacter)
Projected from a reference pathway through KEGG orthologs, so not all of it need apply to this organism.
Only part of this genome's gene assignments is listed here.
Class: Metabolism > Carbohydrate metabolism

[Pentose phosphate pathway, non-oxidative phase, fructose-6P => ribose-5P (module M00007, complete in this genome)]
Step 1: D-Fructose 6-phosphate + D-Glyceraldehyde 3-phosphate <=> D-Erythrose 4-phosphate + D-Xylulose 5-phosphate. Reaction R01067.
Step 2: D-Erythrose 4-phosphate + D-Fructose 6-phosphate <=> Sedoheptulose 7-phosphate + D-Glyceraldehyde 3-phosphate. Sedoheptulose 7-phosphate + D-Glyceraldehyde 3-phosphate <=> D-Erythrose 4-phosphate + D-Fructose 6-phosphate (R08575, EC 2.2.1.2). Catalysed by transaldolase: fsa (ACFWUA_03300).
Step 3: Sedoheptulose 7-phosphate + D-Glyceraldehyde 3-phosphate <=> D-Ribose 5-phosphate + D-Xylulose 5-phosphate. Reaction R01641.
Step 4: D-Xylulose 5-phosphate <=> D-Ribulose 5-phosphate. D-Ribulose 5-phosphate <=> D-Xylulose 5-phosphate (R01529, EC 5.1.3.1). Catalysed by ribulose-phosphate 3-epimerase: rpe (ACFWUA_11065).
Step 5: D-Ribulose 5-phosphate <=> D-Ribose 5-phosphate. D-Ribose 5-phosphate <=> D-Ribulose 5-phosphate (R01056, EC 5.3.1.6). Catalysed by ribose 5-phosphate isomerase B: rpiB (ACFWUA_03240).

[Further reactions]
  D-Fructose 6-phosphate => D-Fructose 1,6-bisphosphate. ATP + D-Fructose 6-phosphate <=> ADP + D-Fructose 1,6-bisphosphate (R00756, EC 2.7.1.11). Catalysed by 6-phosphofructokinase 1: pfkA (ACFWUA_01570).
  D-Fructose 1,6-bisphosphate => D-Fructose 6-phosphate. D-Fructose 1,6-bisphosphate + H2O <=> D-Fructose 6-phosphate + Orthophosphate (R00762, EC 3.1.3.11). Catalysed by fructose-1,6-bisphosphatase II: glpX (ACFWUA_03295).
  2-Deoxy-D-ribose 5-phosphate <=> D-Glyceraldehyde 3-phosphate. 2-Deoxy-D-ribose 5-phosphate <=> D-Glyceraldehyde 3-phosphate + Acetaldehyde (R01066, EC 4.1.2.4). Catalysed by deoxyribose-phosphate aldolase: deoC (ACFWUA_09620).

[Modules complete in this genome]
  Pentose phosphate pathway, non-oxidative phase, fructose-6P => ribose-5P (M00007)
